Coenzyme metabolism > iron-sulfur cluster assembly machinery > plastidial SUF system > assembly phase > SUF-BCD scaffold complex
Cenchrus purpureus, MapMan bin assignment (PLAZA 5.0)

Identifier: 7.11.1.1.1
Parent bin: Coenzyme metabolism > iron-sulfur cluster assembly machinery > plastidial SUF system > assembly phase
Child terms with annotated genes: Coenzyme metabolism > iron-sulfur cluster assembly machinery > plastidial SUF system > assembly phase > SUF-BCD scaffold complex > component SUF-B (2); Coenzyme metabolism > iron-sulfur cluster assembly machinery > plastidial SUF system > assembly phase > SUF-BCD scaffold complex > component SUF-C (2); Coenzyme metabolism > iron-sulfur cluster assembly machinery > plastidial SUF system > assembly phase > SUF-BCD scaffold complex > component SUF-D (2)

Coenzyme metabolism > iron-sulfur cluster assembly machinery > plastidial SUF system > assembly phase > SUF-BCD scaffold complex > component SUF-B (2):
GWHGAORA031099, GWHGAORA045333

Coenzyme metabolism > iron-sulfur cluster assembly machinery > plastidial SUF system > assembly phase > SUF-BCD scaffold complex > component SUF-C (2):
- GWHGAORA027410
- GWHGAORA055846

Coenzyme metabolism > iron-sulfur cluster assembly machinery > plastidial SUF system > assembly phase > SUF-BCD scaffold complex > component SUF-D (2):
GWHGAORA041484, GWHGAORA063873
